Organism: Corynebacterium bovis. Proteins placed by automatic annotation (unreviewed entries).

Sub-pathway: L-homocysteine from S-adenosyl-L-homocysteine
Step 1 of 1: adenosylhomocysteinase (EC 3.13.2.1). Genes: ahcY (CXF42_09385, A0A426Q2Y1)
  S-adenosyl-L-homocysteine + H2O = L-homocysteine + adenosine [RHEA:21708]

Pathway: L-homocysteine biosynthesis (amino-acid biosynthesis) in Corynebacterium bovis.
